One subsystem of EMBL GEMs Mycobacterium kyorinense E861, a genome-scale metabolic model of Mycobacterium kyorinense E861: 10 reactions and 11 genes.
The model file names no subsystems; reactions are grouped by the subsystem or pathway that their identifiers have in BiGG, VMH, KEGG or MetaCyc, so a group may be only a fragment of its pathway.

1. Phosphoribosylpyrophosphate synthetase, EC 2.7.6.1
   ATP + Alpha-D-Ribose 5-phosphate <-> AMP + H+ + 5-Phospho-alpha-D-ribose 1-diphosphate  (cytosol)
   Genes: WP_065015398.1

2. ATP phosphoribosyltransferase, EC 2.4.2.17
   ATP + 5-Phospho-alpha-D-ribose 1-diphosphate -> Diphosphate + 1-(5-Phosphoribosyl)-ATP  (cytosol)
   Genes: WP_065013038.1

3. Phosphoribosyl-ATP pyrophosphatase, EC 3.6.1.31
   H2O + 1-(5-Phosphoribosyl)-ATP -> H+ + Diphosphate + 1-(5-Phosphoribosyl)-AMP  (cytosol)
   Genes: WP_065013037.1

4. Phosphoribosyl-AMP cyclohydrolase, EC 3.5.4.19
   H2O + 1-(5-Phosphoribosyl)-AMP -> 1-(5-Phosphoribosyl)-5-[(5-phosphoribosylamino)methylideneamino]imidazole-4-carboxamide  (cytosol)
   Genes: WP_065015079.1

5. 1-(5-phosphoribosyl)-5-[(5-phosphoribosylamino)methylideneamino)imidazole-4-carboxamide isomerase, EC 5.3.1.16
   1-(5-Phosphoribosyl)-5-[(5-phosphoribosylamino)methylideneamino]imidazole-4-carboxamide <-> 5-[(5-phospho-1-deoxyribulos-1-ylamino)methylideneamino]-1-(5-phosphoribosyl)imidazole-4-carboxamide  (cytosol)
   Genes: WP_065015084.1

6. Imidazole-glycerol-3-phosphate synthase, EC 4.1.3.-
   L-Glutamine + 5-[(5-phospho-1-deoxyribulos-1-ylamino)methylideneamino]-1-(5-phosphoribosyl)imidazole-4-carboxamide -> 5-Amino-1-(5-Phospho-D-ribosyl)imidazole-4-carboxamide + D-erythro-1-(Imidazol-4-yl)glycerol 3-phosphate + L-Glutamate + H+  (cytosol)
   Genes: WP_065015078.1

7. Imidazoleglycerol-phosphate dehydratase, EC 4.2.1.19
   D-erythro-1-(Imidazol-4-yl)glycerol 3-phosphate -> H2O + 3-(Imidazol-4-yl)-2-oxopropyl phosphate  (cytosol)
   Genes: WP_065015075.1

8. Histidinol-phosphate transaminase, EC 2.6.1.9
   L-Glutamate + 3-(Imidazol-4-yl)-2-oxopropyl phosphate -> 2-Oxoglutarate + L-Histidinol phosphate  (cytosol)
   Genes: WP_065015074.1 or WP_065015754.1 or WP_082969415.1

9. Histidinol-phosphatase, EC 3.1.3.15
   H2O + L-Histidinol phosphate -> L-Histidinol + Phosphate  (cytosol)

10. Histidinol dehydrogenase, EC 1.1.1.23
   H2O + L-Histidinol + 2 NAD+ -> 3 H+ + L-Histidine + 2 NADH  (cytosol)
   Genes: WP_065015073.1

Genes: WP_065013038.1, WP_065015073.1, WP_065015074.1, WP_065015754.1, WP_082969415.1, WP_065015078.1, WP_065015075.1, WP_065015079.1, WP_065013037.1, WP_065015084.1, WP_065015398.1

Subsystem: Histidine metabolism